L-methionine biosynthesis via salvage pathway in Runella aurantiaca

Class: Amino-acid biosynthesis. Proteins placed by automatic annotation (unreviewed entries).

Other members. Genes: DVG78_21825 (A0A369I2D9)
